Tetrahydrofolate interconversion in Companilactobacillus nodensis DSM 19682 = JCM 14932 = NBRC 107160

Class: One-carbon metabolism. Proteins placed by automatic annotation (unreviewed entries).

Member: glycine hydroxymethyltransferase (EC 2.1.2.1). Genes: glyA (FD03_GL002300, A0A0R1K4M5)
  (6R)-5,10-methylene-5,6,7,8-tetrahydrofolate + glycine + H2O = (6S)-5,6,7,8-tetrahydrofolate + L-serine [RHEA:15481]
Member: formate--tetrahydrofolate ligase (EC 6.3.4.3). Genes: fhs (FD03_GL002396, A0A0R1K5H6), fhs (FD03_GL001943, A0A0R1KMN1)
  (6S)-5,6,7,8-tetrahydrofolate + formate + ATP = (6R)-10-formyltetrahydrofolate + ADP + phosphate [RHEA:20221]
Member: methylenetetrahydrofolate dehydrogenase (NADP(+)) (EC 1.5.1.5); methenyltetrahydrofolate cyclohydrolase (EC 3.5.4.9). Genes: folD (FD03_GL000145, A0A0R1KHK5)
  (6R)-5,10-methylene-5,6,7,8-tetrahydrofolate + NADP(+) = (6R)-5,10-methenyltetrahydrofolate + NADPH [RHEA:22812]
  (6R)-5,10-methenyltetrahydrofolate + H2O = (6R)-10-formyltetrahydrofolate + H(+) [RHEA:23700]
